Organism: Geodermatophilus pulveris. Proteins placed by automatic annotation (unreviewed entries).

Member. Genes: SAMN06893096_104337 (A0A239EWP9)
  a CDP-1,2-diacyl-sn-glycerol + 1D-myo-inositol 3-phosphate = a 1,2-diacyl-sn-glycero-3-phospho-(1D-myo-inositol-3-phosphate) + CMP + H(+) [RHEA:60504]
  1,2-di-(9Z-octadecenoyl)-sn-glycero-3-cytidine-5'-diphosphate + 1D-myo-inositol 3-phosphate = 1,2-di-(9Z-octadecenoyl)-sn-glycero-3-phospho-(1D-myo-inositol-3-phosphate) + CMP + H(+) [RHEA:61216]

Pathway: phosphatidylinositol phosphate biosynthesis (phospholipid metabolism) in Geodermatophilus pulveris.
